Protein neddylation in Theropithecus gelada

Class: Protein modification. Proteins placed by automatic annotation (unreviewed entries).

Other members. Genes: ENSTGEG00000004441.1 (A0A8D2EE27), UBA3 (A0A8D2G5T4)
